CDP-diacylglycerol biosynthesis in Caldicellulosiruptor hydrothermalis 108

Class: Phospholipid metabolism. Proteins placed by automatic annotation (unreviewed entries).

Sub-pathway: CDP-diacylglycerol from sn-glycerol 3-phosphate
Step 3 of 3: phosphatidate cytidylyltransferase (EC 2.7.7.41). Genes: Calhy_0935 (E4Q7M4)
  a 1,2-diacyl-sn-glycero-3-phosphate + CTP + H(+) = a CDP-1,2-diacyl-sn-glycerol + diphosphate [RHEA:16229]
